# C5-Branched dibasic acid metabolism - Staphylococcus pasteuri
KEGG pathway spas00660
Organism: Staphylococcus pasteuri (Prokaryotes > Bacteria > Bacilli > Staphylococcus)
Projected from a reference pathway through KEGG orthologs, so not all of it need apply to this organism.
Class: Metabolism > Carbohydrate metabolism

Isoleucine biosynthesis, pyruvate => 2-oxobutanoate (module M00535, partly present)
1. Pyruvate => (R)-2-Methylmalate. Reaction R07399. No gene is listed for this step.
2. (R)-2-Methylmalate <=> 2-Methylmaleate. (R)-2-Methylmalate <=> 2-Methylmaleate + H2O (R03896, EC 4.2.1.35). Catalysed by 3-isopropylmalate/(R)-2-methylmalate dehydratase large subunit: STP1_0502; 3-isopropylmalate/(R)-2-methylmalate dehydratase small subunit: STP1_0503.
3. 2-Methylmaleate <=> D-erythro-3-Methylmalate. 2-Methylmaleate + H2O <=> D-erythro-3-Methylmalate (R03898, EC 4.2.1.35). Catalysed by 3-isopropylmalate/(R)-2-methylmalate dehydratase large subunit: STP1_0502; 3-isopropylmalate/(R)-2-methylmalate dehydratase small subunit: STP1_0503.
4. D-erythro-3-Methylmalate <=> 2-Oxobutanoate. 2-Oxobutanoate + CO2 + NADH + H+ <=> D-erythro-3-Methylmalate + NAD+ (R00994, EC 1.1.1.85). Catalysed by 3-isopropylmalate dehydrogenase: STP1_0501.

Further reactions
Pyruvate => (S)-2-Acetolactate. (S)-2-Acetolactate + CO2 <=> 2 Pyruvate (R00226, EC 2.2.1.6). Catalysed by acetolactate synthase I/II/III large subunit: STP1_0497, STP1_1097; acetolactate synthase I/III small subunit: STP1_0498.
(S)-2-Acetolactate => (R)-Acetoin. (S)-2-Acetolactate <=> (R)-Acetoin + CO2 (R02948, EC 4.1.1.5). Catalysed by acetolactate decarboxylase: STP1_1096.
Itaconate <=> Itaconyl-CoA. ATP + Itaconate + CoA <=> ADP + Orthophosphate + Itaconyl-CoA (R02404, EC 6.2.1.5). Catalysed by succinyl-CoA synthetase alpha subunit: STP1_2278; succinyl-CoA synthetase beta subunit: STP1_2277.
